Pathway: NOD-like receptor signaling pathway - Aeromonas salmonicida subsp. salmonicida A449
KEGG pathway asa04621
Organism: Aeromonas salmonicida subsp. salmonicida A449 (Prokaryotes > Bacteria > other Gammaproteobacteria > Aeromonas)
The steps and any description are KEGG's general ones. This genome's genes are matched to them by orthology.
Class: Organismal Systems > Immune system

Genes:
* trxA (ASA_4294): thioredoxin [K03671]
* htpG (ASA_1826): heat shock protein HtpG [K04079]
* flaB (ASA_2661): flagellin B [K02406]
* flaA (ASA_2662): flagellin A [K02406]
